Organism: Cryobacterium luteum. Proteins placed by automatic annotation (unreviewed entries).

Sub-pathway: L-seryl-tRNA(Sec) from L-serine and tRNA(Sec)
Step 1 of 1: serine--tRNA ligase (EC 6.1.1.11). Genes: serS (E3O10_12880, A0A1H8AWG4)
  tRNA(Ser) + L-serine + ATP = L-seryl-tRNA(Ser) + AMP + diphosphate + H(+) [RHEA:12292]
  tRNA(Sec) + L-serine + ATP = L-seryl-tRNA(Sec) + AMP + diphosphate + H(+) [RHEA:42580]

Pathway: selenocysteinyl-tRNA(Sec) biosynthesis (aminoacyl-trna biosynthesis) in Cryobacterium luteum.
